Pathway: Lysine degradation - Saccharolobus shibatae
KEGG pathway sshi00310
Organism: Saccharolobus shibatae (Prokaryotes > Archaea > Thermoproteota > Saccharolobus)
Genes are placed on KEGG's reference pathway by orthology. The organism may not use every step.
Class: Metabolism > Amino acid metabolism

## Reactions
Crotonoyl-CoA => (S)-3-Hydroxybutanoyl-CoA. (S)-3-Hydroxybutanoyl-CoA <=> Crotonoyl-CoA + H2O (R03026, EC 4.2.1.17). Catalysed by enoyl-CoA hydratase: J5U23_00870.
Acetoacetyl-CoA => Acetyl-CoA. 2 Acetyl-CoA <=> CoA + Acetoacetyl-CoA (R00238, EC 2.3.1.9). Catalysed by acetyl-CoA C-acetyltransferase: J5U23_00602, J5U23_00802, J5U23_00869, J5U23_01218, J5U23_02218, J5U23_02219, J5U23_02268, J5U23_02857.
Enzyme N6-(dihydrolipoyl)lysine => Enzyme N6-(lipoyl)lysine. Enzyme N6-(dihydrolipoyl)lysine + NAD+ <=> Enzyme N6-(lipoyl)lysine + NADH + H+ (R07618, EC 1.8.1.4). Catalysed by dihydrolipoyl dehydrogenase: J5U23_00930, J5U23_01761, J5U23_01872, J5U23_02359.
